Organism: Gemmatimonadaceae bacterium strain 138, genome GCA_030623315.1 (Other_Bacteria); 7 of 9 orthologous groups of one pathway present.

- SecA, Preprotein translocase subunit SecA (COG0653): Strain138_001827 (WKW12534.1, 1076 aa)
- SecE, Preprotein translocase subunit SecE (COG0690): Strain138_000664 (WKW11414.1, 77 aa)
- SecG, Protein translocase subunit SecG (COG1314): Strain138_001527 (WKW12244.1, 128 aa)
- SecY, Preprotein translocase subunit SecY (COG0201): Strain138_000734 (WKW11481.1, 443 aa)
- Srp, Signal recognition particle GTPase Srp/Ffh (COG0541): Strain138_002057 (WKW12748.1, 432 aa)
- FtsY, Signal recognition particle GTPase FtsY (COG0552): Strain138_001283 (WKW12011.1, 305 aa)
- YidC, Membrane protein insertase Oxa1/YidC/SpoIIIJ (COG0706): Strain138_002966 (WKW13641.1, 568 aa)
Not found in this genome: SecB (COG1952), Oxa1 (COG1422)

Pathway or system: Sec pathway.
